Pathway: Benzoate degradation - Romboutsia hominis
KEGG pathway rhom00362
Organism: Romboutsia hominis (Prokaryotes > Bacteria > Clostridia > Romboutsia)
Projected from a reference pathway through KEGG orthologs, so not all of it need apply to this organism.
Only part of this genome's gene assignments is listed here.
Class: Metabolism > Xenobiotics biodegradation and metabolism

Reactions
- (S)-3-Hydroxybutanoyl-CoA => Acetoacetyl-CoA. (S)-3-Hydroxybutanoyl-CoA + NADP+ <=> Acetoacetyl-CoA + NADPH + H+ (R01976, EC 1.1.1.157). Catalysed by 3-hydroxybutyryl-CoA dehydrogenase: FRIFI_1479.
- Acetoacetyl-CoA => Acetyl-CoA. 2 Acetyl-CoA <=> CoA + Acetoacetyl-CoA (R00238, EC 2.3.1.9). Catalysed by acetyl-CoA C-acetyltransferase: FRIFI_1478.
- Glutaconyl-1-CoA => Crotonoyl-CoA. Glutaconyl-1-CoA <=> Crotonoyl-CoA + CO2 (R03028, EC 1.3.8.6, 7.2.4.5). Catalysed by carboxybiotin decarboxylase: FRIFI_1485; glutaconyl-CoA/methylmalonyl-CoA decarboxylase subunit gamma: FRIFI_1486; glutaconyl-CoA/methylmalonyl-CoA decarboxylase subunit delta: FRIFI_1487.
